KDO(2)-lipid A biosynthesis in Rhodanobacter fulvus Jip2

Class: Glycolipid biosynthesis. Proteins placed by automatic annotation (unreviewed entries).

Other members. Genes: acpP (UU9_10769, I4VP11)
